Organism: Anacardium occidentale
Source: CashewCyc enzyme list, placed on PMN pathways by enzyme name (computationally predicted pathway/genome database)

Steps:
1. a 1-phosphatidyl-1D-myo-inositol 4,5-bisphosphate + H2O => a 1-phosphatidyl-1D-myo-inositol 5-phosphate + phosphate (EC 3.1.3.78)
   no enzyme is linked to this step in the database
   follows step 3
2. 1-phosphatidyl-1D-myo-inositol 3,5-bisphosphate + H2O => a 1-phosphatidyl-1D-myo-inositol 5-phosphate + phosphate (EC 3.1.3.95)
   enzyme: phosphatidylinositol-3,5-bisphosphate 3-phosphatase, encoded by Anaoc.0016s0691, Anaoc.0016s1546
3. a 1-phosphatidyl-1D-myo-inositol 5-phosphate + ATP => a 1-phosphatidyl-1D-myo-inositol 4,5-bisphosphate + ADP + H+ (EC 2.7.1.149)
   no enzyme is linked to this step in the database
   follows step 1
4. a 1-phosphatidyl-1D-myo-inositol 4,5-bisphosphate + H2O => a 1,2-diacyl-sn-glycerol + D-myo-inositol (1,4,5)-trisphosphate + H+ (EC 3.1.4.11)
   enzyme: 1-phosphatidylinositol-4,5-bisphosphate phosphodiesterase, encoded by Anaoc.0010s0862, Anaoc.0170s0006, Anaoc.0016s1039, Anaoc.0011s0864, Anaoc.0011s0865, Anaoc.0016s1038, Anaoc.0010s0863, Anaoc.0005s1054, Anaoc.0005s1053

Genes (11): Anaoc.0016s0691, Anaoc.0016s1546, Anaoc.0010s0862, Anaoc.0170s0006, Anaoc.0016s1039, Anaoc.0011s0864, Anaoc.0011s0865, Anaoc.0016s1038, Anaoc.0010s0863, Anaoc.0005s1054, Anaoc.0005s1053

Pathway name: D-myo-inositol-5-phosphate metabolism

Identifier: PWY-6367
Pathway class: Cyclitol Biosynthesis; Phospholipid Biosynthesis
Linked pathways: 1-phosphatidyl-1D-myo-inositol 3,5-bisphosphate -> 3-phosphoinositide biosynthesis; D-myo-inositol (1,4,5)-trisphosphate -> D-myo-inositol (1,4,5)-trisphosphate degradation -> D-myo-inositol (1,3,4)-trisphosphate biosynthesis
Evidence in the reference record: experimental
References: PMID 18774718

Summary (from the reference record of this pathway):
General Background myo-Inositol-containing phospholipids play an important role in the control of cellular functions within eukaryotic cells, being part of the intracellular signal transductions pathways from various regulators, including hormones, neurotransmitters, growth factors, and serum [PMID 164246]. When these regulators interact with their receptors in cell membranes, they induce the hydrolysis of certain phosphoinositides to produce second messenger molecules. phosphatidylinositol 5-phosphate was discovered in 1997 in mammalian fibroblasts as a source for phosphatidylinositol 4,5-bisphosphate [PMID 9367159], and is still considered the least-characterized member of the phosphoinositol family. It is believed to play a role as a regulator of membrane trafficking [PMID 18774718]. The best established pathway for the synthesis of phosphatidylinositol 5-phosphate is the dephosphorylation of 1-phosphatidyl-1D-myo-inositol 3,5-bisphosphate, catalyzed by a number of myotubularin-related phosphatases, such as MTMR3 [PMID 11676921] and MTMR14 [PMID 17008356]. Another source for the compound is the removal of the 4-phosphate group from a 1-phosphatidyl-1D-myo-inositol 4,5-bisphosphate by either of two dedicated phsphatases, encoded by TMEM55A and TMEM55B [PMID 16365287]. It has been shown that phosphatidylinositol 5-phosphate is phosphorylated to a 1-phosphatidyl-1D-myo-inositol 4,5-bisphosphate by phosphatidylinositol-5-phosphate 4-kinase, encoded by PIP4K2A [PMID 9367159]. However, the concentration of phosphatidylinositol 5-phosphate in the cell is very low (about 2% of phosphatidylinositol 4-phosphate), and thus it is unlikely that its main role is as a source of a 1-phosphatidyl-1D-myo-inositol 4,5-bisphosphate biosynthesis. However, the exact role of this compound in the cell is still unknown.
